Pathway: Phenylalanine, tyrosine and tryptophan biosynthesis - Weissella paramesenteroides
KEGG pathway wpa00400
Organism: Weissella paramesenteroides (Prokaryotes > Bacteria > Bacilli > Weissella)
The steps and any description are KEGG's general ones. This genome's genes are matched to them by orthology.
Class: Metabolism > Amino acid metabolism

Shikimate pathway, phosphoenolpyruvate + erythrose-4P => chorismate (module M00022, partly present)
1) Phosphoenolpyruvate + D-Erythrose 4-phosphate => 2-Dehydro-3-deoxy-D-arabino-heptonate 7-phosphate. Phosphoenolpyruvate + D-Erythrose 4-phosphate + H2O <=> 2-Dehydro-3-deoxy-D-arabino-heptonate 7-phosphate + Orthophosphate (R01826, EC 2.5.1.54). Catalysed by 3-deoxy-7-phosphoheptulonate synthase: aroF (CO680_05130).
2) 2-Dehydro-3-deoxy-D-arabino-heptonate 7-phosphate => 3-Dehydroquinate. 2-Dehydro-3-deoxy-D-arabino-heptonate 7-phosphate <=> 3-Dehydroquinate + Orthophosphate (R03083, EC 4.2.3.4). Catalysed by 3-dehydroquinate synthase: aroB (CO680_05125).
3) 3-Dehydroquinate <=> 3-Dehydroshikimate. 3-Dehydroquinate <=> 3-Dehydroshikimate + H2O (R03084, EC 4.2.1.10). Catalysed by 3-dehydroquinate dehydratase I: aroD (CO680_05105).
4) 3-Dehydroshikimate <=> Shikimate. Reaction R02413. No gene is listed for this step.
5) Shikimate => Shikimate 3-phosphate. ATP + Shikimate <=> ADP + Shikimate 3-phosphate (R02412, EC 2.7.1.71). Catalysed by shikimate kinase: CO680_05110.
6) Shikimate 3-phosphate <=> 5-O-(1-Carboxyvinyl)-3-phosphoshikimate. Phosphoenolpyruvate + Shikimate 3-phosphate <=> Orthophosphate + 5-O-(1-Carboxyvinyl)-3-phosphoshikimate (R03460, EC 2.5.1.19). Catalysed by 3-phosphoshikimate 1-carboxyvinyltransferase: aroA (CO680_05115).
7) 5-O-(1-Carboxyvinyl)-3-phosphoshikimate => Chorismate. 5-O-(1-Carboxyvinyl)-3-phosphoshikimate <=> Chorismate + Orthophosphate (R01714, EC 4.2.3.5). Catalysed by chorismate synthase: CO680_05120.
